Organism: Cuscuta campestris. Proteins placed by automatic annotation (unreviewed entries).

Sub-pathway: AMP from IMP
Step 1 of 2: adenylosuccinate synthase (EC 6.3.4.4). Genes: PURA (CCAM_LOCUS13680, A0A484L6T5), PURA (CCAM_LOCUS13988, A0A484L781)
  IMP + L-aspartate + GTP = N(6)-(1,2-dicarboxyethyl)-AMP + GDP + phosphate + 2 H(+) [RHEA:15753]
Step 2 of 2: adenylosuccinate lyase (EC 4.3.2.2). Genes: CCAM_LOCUS31771 (A0A484MMG1)
  N(6)-(1,2-dicarboxyethyl)-AMP = fumarate + AMP [RHEA:16853]
  (2S)-2-[5-amino-1-(5-phospho-beta-D-ribosyl)imidazole-4-carboxamido]succinate = 5-amino-1-(5-phospho-beta-D-ribosyl)imidazole-4-carboxamide + fumarate [RHEA:23920]

Pathway: AMP biosynthesis via de novo pathway (purine metabolism) in Cuscuta campestris.
